Photosynthesis > photophosphorylation > photosystem II > assembly > assembly factor (Psb29)
Asparagus officinalis, MapMan bin assignment (PLAZA 5.0)

Identifier: 1.1.1.3.10
Parent bin: Photosynthesis > photophosphorylation > photosystem II > assembly

Genes assigned to this bin (1):
- evm.TU.AsparagusV1_03.857.V1.1
